Valine, leucine and isoleucine biosynthesis - Bacillus paramobilis
KEGG pathway bpam00290
Organism: Bacillus paramobilis (Prokaryotes > Bacteria > Bacilli > Bacillus)
Derived from the reference map by orthology, which does not show that the pathway is active here.
Only part of this genome's gene assignments is listed here.
Class: Metabolism > Amino acid metabolism

Valine/isoleucine biosynthesis, pyruvate => valine / 2-oxobutanoate => isoleucine (module M00019, complete in this genome):
1) Pyruvate => (S)-2-Acetolactate. (S)-2-Acetolactate + CO2 <=> 2 Pyruvate (R00226, EC 2.2.1.6). Catalysed by acetolactate synthase I/III small subunit: ilvN (AABL52_19875).
2) (S)-2-Acetolactate <=> 3-Hydroxy-3-methyl-2-oxobutanoic acid (R05071, EC 1.1.1.86). Catalysed by ketol-acid reductoisomerase: ilvC (AABL52_17860), ilvC (AABL52_19870).
3) 3-Hydroxy-3-methyl-2-oxobutanoic acid <=> (R)-2,3-Dihydroxy-3-methylbutanoate. (R)-2,3-Dihydroxy-3-methylbutanoate + NADP+ <=> 3-Hydroxy-3-methyl-2-oxobutanoic acid + NADPH + H+ (R04440, EC 1.1.1.86). Catalysed by ketol-acid reductoisomerase: ilvC.
Alternative to steps 2-3: (S)-2-Acetolactate => (R)-2,3-Dihydroxy-3-methylbutanoate. (R)-2,3-Dihydroxy-3-methylbutanoate + NADP+ <=> (S)-2-Acetolactate + NADPH + H+ (R04439, EC 1.1.1.86). Catalysed by ketol-acid reductoisomerase: ilvC.
4) (R)-2,3-Dihydroxy-3-methylbutanoate => 3-Methyl-2-oxobutanoic acid. (R)-2,3-Dihydroxy-3-methylbutanoate <=> 3-Methyl-2-oxobutanoic acid + H2O (R04441, EC 4.2.1.9). Catalysed by dihydroxy-acid dehydratase: ilvD (AABL52_17855).
5) 3-Methyl-2-oxobutanoic acid => L-Valine. L-Valine + 2-Oxoglutarate <=> 3-Methyl-2-oxobutanoic acid + L-Glutamate (R01214, EC 2.6.1.42). Catalysed by branched-chain amino acid aminotransferase: ilvE (AABL52_17875), ilvE (AABL52_19885).
6) New starting compound: 2-Oxobutanoate => (S)-2-Aceto-2-hydroxybutanoate. Pyruvate + 2-Oxobutanoate <=> (S)-2-Aceto-2-hydroxybutanoate + CO2 (R08648, EC 2.2.1.6). Catalysed by acetolactate synthase I/III small subunit: ilvN.
7) (S)-2-Aceto-2-hydroxybutanoate <=> (R)-3-Hydroxy-3-methyl-2-oxopentanoate (R05069, EC 1.1.1.86). Catalysed by ketol-acid reductoisomerase: ilvC.
8) (R)-3-Hydroxy-3-methyl-2-oxopentanoate <=> (R)-2,3-Dihydroxy-3-methylpentanoate. (R)-2,3-Dihydroxy-3-methylpentanoate + NADP+ <=> (R)-3-Hydroxy-3-methyl-2-oxopentanoate + NADPH + H+ (R05068, EC 1.1.1.86). Catalysed by ketol-acid reductoisomerase: ilvC.
9) (R)-2,3-Dihydroxy-3-methylpentanoate => (S)-3-Methyl-2-oxopentanoic acid. (R)-2,3-Dihydroxy-3-methylpentanoate <=> (S)-3-Methyl-2-oxopentanoic acid + H2O (R05070, EC 4.2.1.9). Catalysed by dihydroxy-acid dehydratase: ilvD.
10) (S)-3-Methyl-2-oxopentanoic acid => L-Isoleucine. L-Isoleucine + 2-Oxoglutarate <=> (S)-3-Methyl-2-oxopentanoic acid + L-Glutamate (R02199, EC 2.6.1.42). Catalysed by branched-chain amino acid aminotransferase: ilvE.

Leucine biosynthesis, 2-oxoisovalerate => 2-oxoisocaproate (module M00432, complete in this genome):
1) 3-Methyl-2-oxobutanoic acid + Acetyl-CoA => alpha-Isopropylmalate. alpha-Isopropylmalate + CoA <=> Acetyl-CoA + 3-Methyl-2-oxobutanoic acid + H2O (R01213, EC 2.3.3.13). Catalysed by 2-isopropylmalate synthase: leuA (AABL52_19865).
2) alpha-Isopropylmalate <=> (2R,3S)-3-Isopropylmalate. alpha-Isopropylmalate <=> 2-Isopropylmaleate + H2O (R03968, EC 4.2.1.33). Catalysed by 3-isopropylmalate/(R)-2-methylmalate dehydratase large subunit: leuC (AABL52_19855); 3-isopropylmalate/(R)-2-methylmalate dehydratase small subunit: leuD (AABL52_19850). Then: (2R,3S)-3-Isopropylmalate <=> 2-Isopropylmaleate + H2O (R04001, EC 4.2.1.33). Catalysed by 3-isopropylmalate/(R)-2-methylmalate dehydratase large subunit: leuC; 3-isopropylmalate/(R)-2-methylmalate dehydratase small subunit: leuD.
3) (2R,3S)-3-Isopropylmalate => 4-Methyl-2-oxopentanoate. (2R,3S)-3-Isopropylmalate + NAD+ <=> (2S)-2-Isopropyl-3-oxosuccinate + NADH + H+ (R04426, EC 1.1.1.85). Catalysed by 3-isopropylmalate dehydrogenase: leuB (AABL52_19860). Then: 4-Methyl-2-oxopentanoate + CO2 <=> (2S)-2-Isopropyl-3-oxosuccinate (R01652). Non-enzymatic.

Isoleucine biosynthesis, pyruvate => 2-oxobutanoate (module M00535, partly present):
1) Pyruvate => (R)-2-Methylmalate. Reaction R07399.
2) (R)-2-Methylmalate => 2-Methylmaleate. (R)-2-Methylmalate <=> 2-Methylmaleate + H2O (R03896, EC 4.2.1.35). Catalysed by 3-isopropylmalate/(R)-2-methylmalate dehydratase large subunit: leuC; 3-isopropylmalate/(R)-2-methylmalate dehydratase small subunit: leuD.
3) 2-Methylmaleate => D-erythro-3-Methylmalate. 2-Methylmaleate + H2O <=> D-erythro-3-Methylmalate (R03898, EC 4.2.1.35). Catalysed by 3-isopropylmalate/(R)-2-methylmalate dehydratase large subunit: leuC; 3-isopropylmalate/(R)-2-methylmalate dehydratase small subunit: leuD.
4) D-erythro-3-Methylmalate => 2-Oxobutanoate. 2-Oxobutanoate + CO2 + NADH + H+ <=> D-erythro-3-Methylmalate + NAD+ (R00994, EC 1.1.1.85). Catalysed by 3-isopropylmalate dehydrogenase: leuB.

Further reactions:
L-Threonine => 2-Oxobutanoate. L-Threonine <=> 2-Oxobutanoate + Ammonia (R00996, EC 4.3.1.19). Catalysed by threonine dehydratase: tdcB (AABL52_15090), ilvA (AABL52_17850).
L-Leucine <=> 4-Methyl-2-oxopentanoate. L-Leucine + 2-Oxoglutarate <=> 4-Methyl-2-oxopentanoate + L-Glutamate (R01090, EC 2.6.1.42). Catalysed by branched-chain amino acid aminotransferase: ilvE.

Modules complete in this genome:
Valine/isoleucine biosynthesis, pyruvate => valine / 2-oxobutanoate => isoleucine (M00019)
Isoleucine biosynthesis, threonine => 2-oxobutanoate => isoleucine (M00570)
Leucine biosynthesis, 2-oxoisovalerate => 2-oxoisocaproate (M00432)
